L-arginine biosynthesis in Legionella maceachernii

Class: Amino-acid biosynthesis. Proteins placed by automatic annotation (unreviewed entries).

Sub-pathway: N(2)-acetyl-L-ornithine from L-glutamate
Step 4 of 4: acetylornithine transaminase (EC 2.6.1.11). Genes: argD (Lmac_3071, A0A0W0VX06)
  N(2)-acetyl-L-ornithine + 2-oxoglutarate = N-acetyl-L-glutamate 5-semialdehyde + L-glutamate [RHEA:18049]

Sub-pathway: carbamoyl phosphate from bicarbonate
Step 1 of 1: carbamoyl-phosphate synthase (glutamine-hydrolyzing) (EC 6.3.5.5). Genes: carA (Lmac_2562, A0A0W0VWA4), carA (Lmac_1329, A0A0W0W485)
  hydrogencarbonate + L-glutamine + 2 ATP + H2O = carbamoyl phosphate + L-glutamate + 2 ADP + phosphate + 2 H(+) [RHEA:18633]
  L-glutamine + H2O = L-glutamate + NH4(+) [RHEA:15889]
Step 1 of 1: carbamoyl-phosphate synthase (glutamine-hydrolyzing) (EC 6.3.5.5); carbamoyl-phosphate synthase (ammonia) (EC 6.3.4.16). Genes: carB_2 (Lmac_1584, A0A0W0W062)
  hydrogencarbonate + L-glutamine + 2 ATP + H2O = carbamoyl phosphate + L-glutamate + 2 ADP + phosphate + 2 H(+) [RHEA:18633]
  hydrogencarbonate + NH4(+) + 2 ATP = carbamoyl phosphate + 2 ADP + phosphate + 2 H(+) [RHEA:18029]

Sub-pathway: L-arginine from L-ornithine and carbamoyl phosphate
Step 2 of 3: argininosuccinate synthase (EC 6.3.4.5). Genes: argG (Lmac_1331, A0A0W0W3V5)
  L-citrulline + L-aspartate + ATP = 2-(N(omega)-L-arginino)succinate + AMP + diphosphate + H(+) [RHEA:10932]
Step 3 of 3: argininosuccinate lyase (EC 4.3.2.1). Genes: argH (Lmac_1330, A0A0W0W423)
  2-(N(omega)-L-arginino)succinate = fumarate + L-arginine [RHEA:24020]

Not placed at a step:
Other members. Genes: argR (Lmac_1335, A0A0W0W416)
